Arginine and proline metabolism - Candidatus Nitrososphaera gargensis
KEGG pathway nga00330
Organism: Candidatus Nitrososphaera gargensis (Prokaryotes > Archaea > Nitrososphaerota > Nitrososphaera)
Genes are placed on KEGG's reference pathway by orthology. The organism may not use every step.
Class: Metabolism > Amino acid metabolism

[Proline degradation, proline => glutamate (module M00970, complete in this genome)]
(1) L-Proline => (S)-1-Pyrroline-5-carboxylate. L-Proline + Quinone <=> (S)-1-Pyrroline-5-carboxylate + Hydroquinone (R01253, EC 1.5.5.2). Catalysed by proline dehydrogenase: Ngar_c32560.
(2) (S)-1-Pyrroline-5-carboxylate <=> L-Glutamate 5-semialdehyde. L-Glutamate 5-semialdehyde <=> (S)-1-Pyrroline-5-carboxylate + H2O (R03314). Non-enzymatic.
(3) L-Glutamate 5-semialdehyde => L-Glutamate. L-Glutamate 5-semialdehyde + NADP+ + H2O <=> L-Glutamate + NADPH + H+ (R13148, EC 1.2.1.88). Catalysed by 1-pyrroline-5-carboxylate dehydrogenase: rocA (Ngar_c32570).

[Polyamine biosynthesis, arginine => agmatine => putrescine => spermidine (module M00133, partly present)]
(1) L-Arginine => Agmatine. L-Arginine <=> Agmatine + CO2 (R00566, EC 4.1.1.19). Catalysed by arginine decarboxylase: pdaD (Ngar_c30920).
(2) Agmatine => Putrescine. Agmatine + H2O <=> Putrescine + Urea (R01157, EC 3.5.3.11). Catalysed by agmatinase: Ngar_c21990, Ngar_c34190.
(3) New starting compound: S-Adenosyl-L-methionine => S-Adenosylmethioninamine. Reaction R00178. No gene is listed for this step.
(4) S-Adenosylmethioninamine + Putrescine => Spermidine. Reaction R01920. No gene is listed for this step.

[Further reactions]
* Creatinine <=> Creatine. Creatinine + H2O <=> Creatine (R01884, EC 3.5.2.10). Catalysed by creatinine amidohydrolase: Ngar_c22660.
* N-Methylhydantoin <=> N-Carbamoylsarcosine. ATP + N-Methylhydantoin + 2 H2O <=> ADP + Orthophosphate + N-Carbamoylsarcosine (R03187, EC 3.5.2.14). Catalysed by N-methylhydantoinase A: Ngar_c20710.
* L-Glutamate 5-semialdehyde => L-Glutamate. L-Glutamate 5-semialdehyde + NAD+ + H2O <=> L-Glutamate + NADH + H+ (R00245, EC 1.2.1.88). Catalysed by 1-pyrroline-5-carboxylate dehydrogenase: rocA.
* (S)-1-Pyrroline-5-carboxylate => L-Glutamate. (S)-1-Pyrroline-5-carboxylate + NAD+ + 2 H2O <=> L-Glutamate + NADH + H+ (R00707, EC 1.2.1.88). Catalysed by 1-pyrroline-5-carboxylate dehydrogenase: rocA.
* L-4-Hydroxyglutamate semialdehyde => L-erythro-4-Hydroxyglutamate. L-erythro-4-Hydroxyglutamate + NADH + H+ <=> L-4-Hydroxyglutamate semialdehyde + NAD+ + H2O (R05051, EC 1.2.1.88). Catalysed by 1-pyrroline-5-carboxylate dehydrogenase: rocA.
* L-erythro-4-Hydroxyglutamate => (4R)-4-Hydroxy-2-oxoglutarate. L-erythro-4-Hydroxyglutamate + 2-Oxoglutarate <=> (4R)-4-Hydroxy-2-oxoglutarate + L-Glutamate (R05052, EC 2.6.1.1). Catalysed by aspartate aminotransferase: aspC (Ngar_c16330).
* L-1-Pyrroline-3-hydroxy-5-carboxylate => L-erythro-4-Hydroxyglutamate. L-1-Pyrroline-3-hydroxy-5-carboxylate + NAD+ + 2 H2O <=> L-erythro-4-Hydroxyglutamate + NADH + H+ (R04444, EC 1.2.1.88). Catalysed by 1-pyrroline-5-carboxylate dehydrogenase: rocA.
* L-1-Pyrroline-3-hydroxy-5-carboxylate => L-erythro-4-Hydroxyglutamate. L-1-Pyrroline-3-hydroxy-5-carboxylate + NADP+ + 2 H2O <=> L-erythro-4-Hydroxyglutamate + NADPH + H+ (R04445, EC 1.2.1.88). Catalysed by 1-pyrroline-5-carboxylate dehydrogenase: rocA.

[Other genes on the map]
* Ngar_c02630: LOR/SDH bifunctional protein [K28013; EC 4.3.1.12]

[Modules complete in this genome]
* Proline degradation, proline => glutamate (M00970)
